Organism: Pieris macdunnoughi. Proteins placed by automatic annotation (unreviewed entries).

Sub-pathway: 5-aminolevulinate from glycine
Step 1 of 1: 5-aminolevulinate synthase (EC 2.3.1.37). Genes: PMACD_LOCUS16570 (A0A821YT57)
  succinyl-CoA + glycine + H(+) = 5-aminolevulinate + CO2 + CoA [RHEA:12921]

Sub-pathway: coproporphyrinogen-III from 5-aminolevulinate
Step 1 of 4: porphobilinogen synthase (EC 4.2.1.24). Genes: PMACD_LOCUS5836 (A0A821R8E6)
  2 5-aminolevulinate = porphobilinogen + 2 H2O + H(+) [RHEA:24064]
Step 3 of 4: uroporphyrinogen-III synthase (EC 4.2.1.75). Genes: PMACD_LOCUS2778 (A0A821NIT3)
  hydroxymethylbilane = uroporphyrinogen III + H2O [RHEA:18965]
Step 4 of 4: uroporphyrinogen decarboxylase (EC 4.1.1.37). Genes: PMACD_LOCUS14348 (A0A821X5F7)
  uroporphyrinogen III + 4 H(+) = coproporphyrinogen III + 4 CO2 [RHEA:19865]

Sub-pathway: protoporphyrin-IX from protoporphyrinogen-IX
Step 1 of 1: protoporphyrinogen oxidase (EC 1.3.3.4). Genes: PMACD_LOCUS4338 (A0A821Q341)
  protoporphyrinogen IX + 3 O2 = protoporphyrin IX + 3 H2O2 [RHEA:25576]

Not placed at a step:
Other members. Genes: PMACD_LOCUS6909 (A0A821RU34), PMACD_LOCUS15071 (A0A821XK67)

Pathway: protoporphyrin-IX biosynthesis (porphyrin-containing compound metabolism) in Pieris macdunnoughi.
